Regulon: 0100010379 targets
Species: Ostreococcus tauri
Database: PlantRegMap
Method: promoter scan with the factor's binding motif, no further support

Genes with the motif in their promoter (516):
0000270002, 0000450001, 0000480001, 0100010012, 0100010053, 0100010135, 0100010156, 0100010204, 0100010291, 0100010303, 0100010341, 0100010352, 0100010379, 0100010385, 0100010417, 0100010450, 0100010452, 0100010466, 0100010472, 0100010473, 0100010532, 0100010533, 0100010535, 0100010639, 0100010654,
0200010054, 0200010280, 0200010380, 0200010382, 0200010383, 0200010384, 0200010449, 0200010450, 0200010464, 0200010530, 0200010568, 0200010569, 0200010603, 0200010615, 0200010622, 0200010647, 0200010696, 0200010721, 0200010722, 0200010755, 0300010036, 0300010037, 0300010115, 0300010141, 0300010149,
0300010192, 0300010193, 0300010197, 0300010253, 0300010320, 0300010326, 0300010361, 0300010409, 0300010411, 0300010437, 0300010453, 0300010501, 0300010517, 0300010547, 0400010024, 0400010046, 0400010087, 0400010088, 0400010124, 0400010127, 0400010128, 0400010137, 0400010138, 0400010149, 0400010201,
0400010237, 0400010249, 0400010297, 0400010307, 0400010342, 0400010392, 0400010393, 0400010422, 0400010528, 0400010529, 0400010571, 0400010573, 0500010042, 0500010051, 0500010086, 0500010100, 0500010124, 0500010140, 0500010141, 0500010180, 0500010290, 0500010291, 0500010311, 0500010318, 0500010322,
0500010340, 0500010428, 0500010435, 0500010438, 0500010489, 0600010017, 0600010032, 0600010044, 0600010065, 0600010149, 0600010223, 0600010265, 0600010275, 0600010276, 0600010406, 0600010407, 0600010412, 0600010445, 0600010462, 0600010482, 0700010031, 0700010106, 0700010114, 0700010133, 0700010152,
0700010168, 0700010188, 0700010197, 0700010199, 0700010222, 0700010223, 0700010267, 0700010286, 0700010360, 0700010382, 0700010434, 0700010436, 0800010013, 0800010061, 0800010113, 0800010135, 0800010152, 0800010184, 0800010222, 0800010282, 0800010361, 0800010372, 0800010390, 0800010398, 0800010399,
0800010420, 0900010006, 0900010063, 0900010082, 0900010151, 0900010236, 0900010277, 0900010278, 0900010287, 0900010375, 0900010401, 0900010406, 1000010019, 1000010047, 1000010088, 1000010105, 1000010172, 1000010177, 1000010199, 1000010210, 1000010268, 1000010295, 1000010315, 1100010006, 1100010075,
1100010109, 1100010114, 1100010145, 1100010150, 1100010160, 1100010280, 1100010334, 1200010006, 1200010133, 1200010142, 1200010143, 1200010197, 1200010224, 1200010240, 1200010241, 1200010260, 1200010282, 1200010308, 1300010011, 1300010017, 1300010071, 1300010080, 1300010096, 1300010111, 1300010163,
1300010178, 1300010228, 1300010284, 1400010013, 1400010019, 1400010026, 1400010045, 1400010046, 1400010048, 1400010055, 1400010061, 1400010102, 1400010107, 1400010144, 1400010170, 1400010209, 1400010210, 1400010220, 1400010274, 1400010325, 1400010351, 1500010138, 1500010175, 1500010204, 1500010232,
1500010256, 1500010269, 1500010295, 1600010012, 1600010100, 1600010101, 1600010210, 1600010253, 1600010271, 1600010272, 1600010303, 1700010034, 1700010049, 1700010112, 1700010132, 1700010133, 1700010134, 1700010176, 1700010215, 1700010255, 1800010032, 1800010036, 1800010039, 1800010079, 1800010115,
1800010155, 1800010176, 1800010178, 1800010212, 1900010002, 1900010011, 1900010023, 1900010024, 1900010025, 1900010075, 1900010103, 1900010104, 2000010037, 2000010047, 2000010078, estExt_fgenesh1_pg.C_Chr_01.00010385, estExt_fgenesh1_pg.C_Chr_01.00010459, estExt_fgenesh1_pg.C_Chr_01.00010467, estExt_fgenesh1_pg.C_Chr_02.00010092, estExt_fgenesh1_pg.C_Chr_02.00010234, estExt_fgenesh1_pg.C_Chr_02.00010281, estExt_fgenesh1_pg.C_Chr_02.00010338, estExt_fgenesh1_pg.C_Chr_04.00010073, estExt_fgenesh1_pg.C_Chr_04.00010170, estExt_fgenesh1_pg.C_Chr_04.00010248,
estExt_fgenesh1_pg.C_Chr_04.00010371, estExt_fgenesh1_pg.C_Chr_05.00010116, estExt_fgenesh1_pg.C_Chr_06.00010079, estExt_fgenesh1_pg.C_Chr_06.00010088, estExt_fgenesh1_pg.C_Chr_06.00010295, estExt_fgenesh1_pg.C_Chr_08.00010272, estExt_fgenesh1_pg.C_Chr_09.00010270, estExt_fgenesh1_pg.C_Chr_10.00010036, estExt_fgenesh1_pg.C_Chr_11.00010006, estExt_fgenesh1_pg.C_Chr_13.00010152, estExt_fgenesh1_pg.C_Chr_14.00010197, estExt_fgenesh1_pg.C_Chr_15.00010057, estExt_fgenesh1_pg.C_Chr_17.00010077, estExt_fgenesh1_pg.C_Chr_18.00010062, estExt_fgenesh1_pg.C_Chr_20.00010069, estExt_fgenesh1_pm.C_Chr_04.00010005, estExt_fgenesh1_pm.C_Chr_08.00010007, estExt_fgenesh1_pm.C_Chr_08.00010038, estExt_genewise1.C_Chr_01.00010612, estExt_genewise1.C_Chr_03.00010110, estExt_genewise1.C_Chr_03.00010232, estExt_genewise1.C_Chr_04.00010443, estExt_genewise1.C_Chr_05.00010295, estExt_genewise1.C_Chr_07.00010146, estExt_genewise1.C_Chr_07.00010387,
estExt_genewise1.C_Chr_11.00010317, estExt_genewise1.C_Chr_16.00010032, estExt_gwp_GeneWisePlus.C_Chr_01.00010580, estExt_gwp_GeneWisePlus.C_Chr_04.00010093, estExt_gwp_GeneWisePlus.C_Chr_04.00010163, estExt_gwp_GeneWisePlus.C_Chr_04.00010495, estExt_gwp_GeneWisePlus.C_Chr_06.00010275, estExt_gwp_GeneWisePlus.C_Chr_07.00010127, estExt_gwp_GeneWisePlus.C_Chr_08.00010225, estExt_gwp_GeneWisePlus.C_Chr_09.00010459, estExt_gwp_GeneWisePlus.C_Chr_11.00010331, estExt_gwp_GeneWisePlus.C_Chr_12.00010118, estExt_gwp_GeneWisePlus.C_Chr_14.00010018, estExt_gwp_GeneWisePlus.C_Chr_14.00010054, estExt_gwp_GeneWisePlus.C_Chr_14.00010351, estExt_gwp_GeneWisePlus.C_Chr_16.00010197, estExt_gwp_GeneWisePlus.C_Chr_17.00010020, estExt_gwp_GeneWisePlus.C_Chr_17.00010099, e_gw1.00.00.10.1, e_gw1.01.00.194.1, e_gw1.01.00.247.1, e_gw1.01.00.336.1, e_gw1.01.00.374.1, e_gw1.01.00.434.1, e_gw1.01.00.607.1,
e_gw1.01.00.73.1, e_gw1.02.00.259.1, e_gw1.03.00.254.1, e_gw1.03.00.299.1, e_gw1.03.00.341.1, e_gw1.03.00.4.1, e_gw1.03.00.459.1, e_gw1.04.00.121.1, e_gw1.04.00.220.1, e_gw1.04.00.248.1, e_gw1.04.00.254.1, e_gw1.04.00.462.1, e_gw1.04.00.52.1, e_gw1.05.00.115.1, e_gw1.05.00.179.1, e_gw1.05.00.180.1, e_gw1.05.00.300.1, e_gw1.05.00.307.1, e_gw1.05.00.328.1, e_gw1.05.00.69.1, e_gw1.05.00.71.1, e_gw1.06.00.137.1, e_gw1.06.00.151.1, e_gw1.06.00.167.1, e_gw1.06.00.19.1,
e_gw1.06.00.291.1, e_gw1.06.00.93.1, e_gw1.07.00.135.1, e_gw1.07.00.137.1, e_gw1.07.00.162.1, e_gw1.07.00.308.1, e_gw1.07.00.31.1, e_gw1.08.00.115.1, e_gw1.08.00.129.1, e_gw1.08.00.391.1, e_gw1.08.00.403.1, e_gw1.08.00.68.1, e_gw1.09.00.132.1, e_gw1.09.00.220.1, e_gw1.09.00.330.1, e_gw1.09.00.79.1, e_gw1.10.00.111.1, e_gw1.10.00.373.1, e_gw1.10.00.396.1, e_gw1.10.00.429.1, e_gw1.10.00.444.1, e_gw1.10.00.64.1, e_gw1.10.00.87.1, e_gw1.10.00.97.1, e_gw1.12.00.298.1,
e_gw1.12.00.54.1, e_gw1.12.00.75.1, e_gw1.13.00.118.1, e_gw1.13.00.207.1, e_gw1.13.00.219.1, e_gw1.13.00.311.1, e_gw1.14.00.179.1, e_gw1.14.00.182.1, e_gw1.14.00.231.1, e_gw1.14.00.261.1, e_gw1.14.00.33.1, e_gw1.14.00.351.1, e_gw1.15.00.113.1, e_gw1.15.00.240.1, e_gw1.16.00.183.1, e_gw1.16.00.185.1, e_gw1.16.00.189.1, e_gw1.17.00.71.1, e_gw1.17.00.88.1, e_gw1.18.00.141.1, e_gw1.18.00.143.1, e_gw1.18.00.166.1, e_gw1.19.00.25.1, fgenesh1_pg.C_Chr_01.0001000005, fgenesh1_pg.C_Chr_01.0001000015,
fgenesh1_pg.C_Chr_01.0001000412, fgenesh1_pg.C_Chr_02.0001000006, fgenesh1_pg.C_Chr_02.0001000173, fgenesh1_pg.C_Chr_02.0001000281, fgenesh1_pg.C_Chr_02.0001000287, fgenesh1_pg.C_Chr_02.0001000307, fgenesh1_pg.C_Chr_03.0001000181, fgenesh1_pg.C_Chr_03.0001000241, fgenesh1_pg.C_Chr_03.0001000245, fgenesh1_pg.C_Chr_03.0001000296, fgenesh1_pg.C_Chr_03.0001000362, fgenesh1_pg.C_Chr_04.0001000091, fgenesh1_pg.C_Chr_04.0001000106, fgenesh1_pg.C_Chr_04.0001000200, fgenesh1_pg.C_Chr_04.0001000356, fgenesh1_pg.C_Chr_04.0001000369, fgenesh1_pg.C_Chr_05.0001000006, fgenesh1_pg.C_Chr_05.0001000201, fgenesh1_pg.C_Chr_06.0001000128, fgenesh1_pg.C_Chr_06.0001000300, fgenesh1_pg.C_Chr_07.0001000010, fgenesh1_pg.C_Chr_07.0001000022, fgenesh1_pg.C_Chr_07.0001000073, fgenesh1_pg.C_Chr_07.0001000093, fgenesh1_pg.C_Chr_07.0001000106,
fgenesh1_pg.C_Chr_07.0001000180, fgenesh1_pg.C_Chr_07.0001000228, fgenesh1_pg.C_Chr_07.0001000297, fgenesh1_pg.C_Chr_09.0001000006, fgenesh1_pg.C_Chr_09.0001000115, fgenesh1_pg.C_Chr_09.0001000161, fgenesh1_pg.C_Chr_09.0001000199, fgenesh1_pg.C_Chr_09.0001000201, fgenesh1_pg.C_Chr_09.0001000270, fgenesh1_pg.C_Chr_09.0001000274, fgenesh1_pg.C_Chr_09.0001000319, fgenesh1_pg.C_Chr_10.0001000031, fgenesh1_pg.C_Chr_10.0001000051, fgenesh1_pg.C_Chr_10.0001000243, fgenesh1_pg.C_Chr_11.0001000025, fgenesh1_pg.C_Chr_12.0001000188, fgenesh1_pg.C_Chr_13.0001000014, fgenesh1_pg.C_Chr_13.0001000067, fgenesh1_pg.C_Chr_13.0001000068, fgenesh1_pg.C_Chr_14.0001000121, fgenesh1_pg.C_Chr_15.0001000030, fgenesh1_pg.C_Chr_15.0001000071, fgenesh1_pg.C_Chr_15.0001000111, fgenesh1_pg.C_Chr_15.0001000212, fgenesh1_pg.C_Chr_16.0001000009,
fgenesh1_pg.C_Chr_16.0001000060, fgenesh1_pg.C_Chr_16.0001000169, fgenesh1_pg.C_Chr_17.0001000044, fgenesh1_pg.C_Chr_17.0001000121, fgenesh1_pg.C_Chr_17.0001000177, fgenesh1_pg.C_Chr_18.0001000067, fgenesh1_pg.C_Chr_18.0001000099, fgenesh1_pg.C_Chr_18.0001000109, fgenesh1_pg.C_Chr_19.0001000017, fgenesh1_pg.C_Chr_19.0001000038, fgenesh1_pg.C_Chr_19.0001000041, fgenesh1_pg.C_Chr_20.0001000029, fgenesh1_pg.C_Chr_20.0001000054, fgenesh1_pm.C_Chr_01.0001000058, fgenesh1_pm.C_Chr_02.0001000001, fgenesh1_pm.C_Chr_03.0001000004, fgenesh1_pm.C_Chr_03.0001000079, fgenesh1_pm.C_Chr_04.0001000048, fgenesh1_pm.C_Chr_06.0001000051, fgenesh1_pm.C_Chr_07.0001000057, fgenesh1_pm.C_Chr_11.0001000003, fgenesh1_pm.C_Chr_11.0001000013, fgenesh1_pm.C_Chr_11.0001000051, fgenesh1_pm.C_Chr_14.0001000011, gw1.01.00.278.1,
gw1.01.00.370.1, gw1.01.00.540.1, gw1.01.00.541.1, gw1.01.00.646.1, gw1.01.00.655.1, gw1.02.00.3.1, gw1.02.00.438.1, gw1.03.00.289.1, gw1.04.00.409.1, gw1.04.00.62.1, gw1.05.00.426.1, gw1.05.00.436.1, gw1.05.00.529.1, gw1.06.00.292.1, gw1.06.00.317.1, gw1.06.00.77.1, gw1.07.00.442.1, gw1.07.00.444.1, gw1.07.00.451.1, gw1.07.00.476.1, gw1.08.00.320.1, gw1.08.00.321.1, gw1.08.00.344.1, gw1.09.00.307.1, gw1.10.00.413.1,
gw1.11.00.229.1, gw1.12.00.391.1, gw1.13.00.309.1, gw1.14.00.155.1, gw1.14.00.232.1, gw1.15.00.247.1, gw1.15.00.85.1, gw1.16.00.167.1, gw1.16.00.17.1, gw1.17.00.196.1, gw1.17.00.9.1, gw1.18.00.119.1, gw1.18.00.170.1, gw1.18.00.184.1, gw1.18.00.39.1, gw1.19.00.26.1
